DTTP biosynthesis in Actinomadura physcomitrii

Class: Pyrimidine metabolism. Proteins placed by automatic annotation (unreviewed entries).

Member: thymidylate synthase (FAD) (EC 2.1.1.148). Genes: thyX (F8568_043510, A0A6I4MN29)
  dUMP + (6R)-5,10-methylene-5,6,7,8-tetrahydrofolate + NADPH + H(+) = dTMP + (6S)-5,6,7,8-tetrahydrofolate + NADP(+) [RHEA:29043]
